Peptidoglycan biosynthesis in Pelagerythrobacter aerophilus

Class: Cell wall biogenesis. Proteins placed by automatic annotation (unreviewed entries).

Member: D-alanine--D-alanine ligase (EC 6.3.2.4). Genes: ddl (D2V04_09285, A0A418NI18)
  2 D-alanine + ATP = D-alanyl-D-alanine + ADP + phosphate + H(+) [RHEA:11224]
Member: UDP-N-acetylmuramate dehydrogenase (EC 1.3.1.98). Genes: murB (D2V04_09280, A0A418NHH5)
  UDP-N-acetyl-alpha-D-muramate + NADP(+) = UDP-N-acetyl-3-O-(1-carboxyvinyl)-alpha-D-glucosamine + NADPH + H(+) [RHEA:12248]
Member: glutamate racemase (EC 5.1.1.3). Genes: murI (D2V04_04550, A0A418NJ06)
  L-glutamate = D-glutamate [RHEA:12813]
Member: UDP-N-acetylmuramoyl-L-alanine--D-glutamate ligase (EC 6.3.2.9). Genes: murD (D2V04_09260, A0A418NHC6)
  UDP-N-acetyl-alpha-D-muramoyl-L-alanine + D-glutamate + ATP = UDP-N-acetyl-alpha-D-muramoyl-L-alanyl-D-glutamate + ADP + phosphate + H(+) [RHEA:16429]
Member: UDP-N-acetylglucosamine 1-carboxyvinyltransferase (EC 2.5.1.7). Genes: murA (D2V04_16500, A0A418NE92)
  phosphoenolpyruvate + UDP-N-acetyl-alpha-D-glucosamine = UDP-N-acetyl-3-O-(1-carboxyvinyl)-alpha-D-glucosamine + phosphate [RHEA:18681]
Member: UDP-N-acetylmuramate--L-alanine ligase (EC 6.3.2.8). Genes: murC (D2V04_09275, A0A418NHI2)
  UDP-N-acetyl-alpha-D-muramate + L-alanine + ATP = UDP-N-acetyl-alpha-D-muramoyl-L-alanine + ADP + phosphate + H(+) [RHEA:23372]
Member: UDP-N-acetylmuramoyl-L-alanyl-D-glutamate--2,6-diaminopimelate ligase (EC 6.3.2.13). Genes: murE (D2V04_09245, A0A418NHJ9)
  UDP-N-acetyl-alpha-D-muramoyl-L-alanyl-D-glutamate + meso-2,6-diaminopimelate + ATP = UDP-N-acetyl-alpha-D-muramoyl-L-alanyl-gamma-D-glutamyl-meso-2,6-diaminopimelate + ADP + phosphate + H(+) [RHEA:23676]
Member: peptidoglycan glycosyltransferase (EC 2.4.99.28). Genes: D2V04_12630 (A0A418NFR3), mtgA (D2V04_08715, A0A418NH99), D2V04_04430 (A0A418NJ60), rodA (D2V04_05510, A0A418NJB2), D2V04_06655 (A0A418NKU9)
  [GlcNAc-(1->4)-Mur2Ac(oyl-L-Ala-gamma-D-Glu-L-Lys-D-Ala-D-Ala)](n)-di-trans,octa-cis-undecaprenyl diphosphate + beta-D-GlcNAc-(1->4)-Mur2Ac(oyl-L-Ala-gamma-D-Glu-L-Lys-D-Ala-D-Ala)-di-trans,octa-cis-undecaprenyl diphosphate = [GlcNAc-(1->4)-Mur2Ac(oyl-L-Ala-gamma-D-Glu-L-Lys-D-Ala-D-Ala)](n+1)-di-trans,octa-cis-undecaprenyl diphosphate + di-trans,octa-cis-undecaprenyl diphosphate + H(+) [RHEA:23708]
Member: UDP-N-acetylmuramoyl-tripeptide--D-alanyl-D-alanine ligase (EC 6.3.2.10). Genes: murF (D2V04_09250, A0A418NHD8)
  D-alanyl-D-alanine + UDP-N-acetyl-alpha-D-muramoyl-L-alanyl-gamma-D-glutamyl-meso-2,6-diaminopimelate + ATP = UDP-N-acetyl-alpha-D-muramoyl-L-alanyl-gamma-D-glutamyl-meso-2,6-diaminopimeloyl-D-alanyl-D-alanine + ADP + phosphate + H(+) [RHEA:28374]
Member: phospho-N-acetylmuramoyl-pentapeptide-transferase (EC 2.7.8.13). Genes: mraY (D2V04_09255, A0A418NHE6)
  UDP-N-acetyl-alpha-D-muramoyl-L-alanyl-gamma-D-glutamyl-meso-2,6-diaminopimeloyl-D-alanyl-D-alanine + di-trans,octa-cis-undecaprenyl phosphate = di-trans,octa-cis-undecaprenyl diphospho-N-acetyl-alpha-D-muramoyl-L-alanyl-D-glutamyl-meso-2,6-diaminopimeloyl-D-alanyl-D-alanine + UMP [RHEA:28386]
Member: undecaprenyldiphospho-muramoylpentapeptide beta-N-acetylglucosaminyltransferase (EC 2.4.1.227). Genes: murG (D2V04_09270, A0A418NHS8)
  di-trans,octa-cis-undecaprenyl diphospho-N-acetyl-alpha-D-muramoyl-L-alanyl-D-glutamyl-meso-2,6-diaminopimeloyl-D-alanyl-D-alanine + UDP-N-acetyl-alpha-D-glucosamine = di-trans,octa-cis-undecaprenyl diphospho-[N-acetyl-alpha-D-glucosaminyl-(1->4)]-N-acetyl-alpha-D-muramoyl-L-alanyl-D-glutamyl-meso-2,6-diaminopimeloyl-D-alanyl-D-alanine + UDP + H(+) [RHEA:31227]
Other members. Genes: D2V04_15585 (A0A418ND10), murJ (D2V04_15655, A0A418NDT5), D2V04_12045 (A0A418NFK5), D2V04_05950 (A0A418NJH9), D2V04_05065 (A0A418NKS1)
